PpGpp biosynthesis in Moraxella caviae

Class: Purine metabolism. Proteins placed by automatic annotation (unreviewed entries).

Other members. Genes: B0181_07035 (A0A1T0A169)
